AGORA2 Gordonibacter pamelaeae ERR2221387: Arginine and proline metabolism
Organism: Gordonibacter pamelaeae ERR2221387
15 reactions and 16 genes.
Reactions are grouped by the subsystem they have in other AGORA2 strains.

1. acetylornithine transaminase, EC 2.6.1.11
   N(2)-acetyl-L-ornithine + 2-Oxoglutarate ⇌ 2-acetamido-5-oxopentanoate + L-glutamate  (cytoplasm)
   Genes: ERR2221387.contigs.RAST.CDS.99
   MetaNetX MNXR30610

2. glutamate 5-kinase, EC 2.7.2.11
   ATP + L-glutamate → ADP + L-Glutamate 5-phosphate  (cytoplasm)
   Genes: ERR2221387.contigs.RAST.CDS.1090
   MetaNetX MNXR32778

3. Glutamate-5-semialdehyde dehydrogenase, reversible, EC 1.2.1.41
   L-Glutamate 5-phosphate + proton + Nicotinamide adenine dinucleotide phosphate - reduced ⇌ L-Glutamate 5-semialdehyde + Nicotinamide adenine dinucleotide phosphate + hydrogenphosphate  (cytoplasm)
   Genes: ERR2221387.contigs.RAST.CDS.1091
   MetaNetX MNXR2454

4. ornithine transacetylase, EC 2.3.1.35
   N(2)-acetyl-L-ornithine + L-glutamate ⇌ N-acetyl-L-glutamate(2-) + Ornithine  (cytoplasm)
   Genes: ERR2221387.contigs.RAST.CDS.101
   MetaNetX MNXR32051

5. acetylglutamate kinase, EC 2.7.2.8
   N-acetyl-L-glutamate(2-) + ATP → N-acetyl-L-gamma-glutamyl phosphate(3-) + ADP  (cytoplasm)
   Genes: ERR2221387.contigs.RAST.CDS.100
   MetaNetX MNXR382

6. ornithine transaminase, EC 2.6.1.13
   2-Oxoglutarate + Ornithine → L-Glutamate 5-semialdehyde + L-glutamate  (cytoplasm)
   MetaNetX MNXR32050

7. Agmantine deiminase, EC 3.5.3.12
   agmatinium(2+) + Water → N-Carbamoylputrescine + Ammonium  (cytoplasm)
   Genes: ERR2221387.contigs.RAST.CDS.2649
   MetaNetX MNXR81576

8. allophanate hydrolase, EC 3.5.1.54
   Allophanate + Water + 3 proton → 2 Carbon dioxide + 2 Ammonium  (cytoplasm)
   Genes: ERR2221387.contigs.RAST.CDS.790 and ERR2221387.contigs.RAST.CDS.789
   MetaNetX MNXR81667

9. Arginine deiminase, EC 3.5.3.6
   L-arginine + Water → L-citrulline + Ammonium  (cytoplasm)
   Genes: ERR2221387.contigs.RAST.CDS.1839 or ERR2221387.contigs.RAST.CDS.801
   MetaNetX MNXR81722

10. Carbamate kinase, EC 2.7.2.2
   ATP + Carbon dioxide + Ammonium ⇌ ADP + Carbamoyl phosphate + 2 proton  (cytoplasm)
   Genes: ERR2221387.contigs.RAST.CDS.1841
   MetaNetX MNXR81878

11. L-Erythro-4-Hydroxyglutamate:2-Oxoglutarate Aminotransferase, EC 2.6.1.1
   2-Oxoglutarate + erythro-4-hydroxy-L-glutamate(1-) → 4-hydroxy-2-oxoglutarate(2-) + L-glutamate  (cytoplasm)
   Genes: ERR2221387.contigs.RAST.CDS.784 or ERR2221387.contigs.RAST.CDS.1481
   MetaNetX MNXR33771

12. 5-Methylthioribose-1-Phosphate Isomerase, EC 5.3.1.23
   5-Methylthio-5-deoxy-D-ribose 1-phosphate ⇌ 5-Methylthio-5-deoxy-D-ribulose 1-phosphate  (cytoplasm)
   Genes: ERR2221387.contigs.RAST.CDS.1257
   Rhea 19992; KEGG R04420; MetaNetX MNXR101759

13. L-ProlineNADP+ 5-oxidoreductase, EC 1.5.1.2
   Nicotinamide adenine dinucleotide phosphate + L-proline ⇌ 1-Pyrroline-5-carboxylate + 2 proton + Nicotinamide adenine dinucleotide phosphate - reduced  (cytoplasm)
   Genes: ERR2221387.contigs.RAST.CDS.3260
   MetaNetX MNXR7299

14. L-ProlineNAD+ 5-Oxidoreductase, EC 1.5.1.2, 1.5.99.8
   Nicotinamide adenine dinucleotide + L-proline → 1-Pyrroline-5-carboxylate + 2 proton + Nicotinamide adenine dinucleotide - reduced  (cytoplasm)
   Genes: ERR2221387.contigs.RAST.CDS.3260
   Rhea 14108; KEGG R01248; MetaNetX MNXR102303

15. proline racemase, EC 5.1.1.4
   L-proline ⇌ D-proline  (cytoplasm)
   Genes: ERR2221387.contigs.RAST.CDS.2749
   MetaNetX MNXR5681